Organism: Elaeis guineensis
Source: MapMan bin assignment (PLAZA 5.0)

Genes assigned to this bin (2):
- p5.00_sc00003_p0128
- p5.00_sc00130_p0003

MapMan bin: External stimuli response > light > UV-A/blue light > phototropin-mediated photoperception > phototropin photoreceptor
Identifier: 26.1.2.2.1
Parent bin: External stimuli response > light > UV-A/blue light > phototropin-mediated photoperception
